CTP biosynthesis via salvage pathway in Enterococcus asini ATCC 700915

Class: Pyrimidine metabolism. Proteins placed by automatic annotation (unreviewed entries).

Sub-pathway: CTP from cytidine
Step 1 of 3: uridine/cytidine kinase (EC 2.7.1.48). Genes: udk (UAS_01950, R2RPJ7)
  cytidine + ATP = CMP + ADP + H(+) [RHEA:24674]
  uridine + ATP = UMP + ADP + H(+) [RHEA:16825]
